Upstream protein: GP1BA
Organism: Homo sapiens
Modification: phosphorylation
Evidence: text mining, prediction, high-throughput screens or automatic expansion of pathway diagrams; not curated as such by hand; the effect may be indirect
Protein name: Platelet glycoprotein Ib alpha chain

Proteins and sites reported downstream:
1. SYK: Ser297 [REACH; PMID 33255747]